Rhizophagus_irregularis_DAOM_181602=DAOM_197198_GEM (pwendering/RhiirGEM): Sink
Organism: Rhizophagus irregularis DAOM 181602=DAOM 197198
33 reactions.

Boundary reactions, extracellular, leaves the system: nh3; thymine; lipochitooligosaccharide n3 16 0; lipochitooligosaccharide n4 16 0; lipochitooligosaccharide n5 16 0; lipochitooligosaccharide n6 16 0; lipochitooligosaccharide n3 16 1; lipochitooligosaccharide n4 16 1; lipochitooligosaccharide n5 16 1; lipochitooligosaccharide n6 16 1; lipochitooligosaccharide n3 18 0; lipochitooligosaccharide n4 18 0; lipochitooligosaccharide n5 18 0; lipochitooligosaccharide n6 18 0; lipochitooligosaccharide n3 18 1 d9; lipochitooligosaccharide n4 18 1 d9; lipochitooligosaccharide n5 18 1 d9; lipochitooligosaccharide n6 18 1 d9; sucrose; phosphate; co2; o2; h2o; h_plus; alpha_tolualdehyde; chitin oligomer n3; chitin oligomer n4; chitin oligomer n5; chitin oligomer n6.

Boundary reactions, cytoplasm, leaves the system: biomass; ethene; methanethiol.

Boundary reactions, mitochondrion, leaves the system: hexanoyl_acp.